RNA biosynthesis > transcriptional regulation > transcription factor (HRT)
Cucumis sativus, MapMan bin assignment (MapMan store resource 536)

Identifier: 15.5.39
Parent bin: RNA biosynthesis > transcriptional regulation

Genes assigned to this bin (2):
- csav3_1g040260
- csav3_ung066510
